A KEGG organism pathway
Organism: Moraxella sp. FZFQ2102 (Prokaryotes > Bacteria > other Gammaproteobacteria > Moraxella)
Genes are placed on KEGG's reference pathway by orthology. The organism may not use every step.

Reaction sequence 1 (genes listed for only part of it):
Step 1: L-Leucine <=> 4-Methyl-2-oxopentanoate. L-Leucine + 2-Oxoglutarate <=> 4-Methyl-2-oxopentanoate + L-Glutamate (R01090, EC 2.6.1.42). Catalysed by branched-chain amino acid aminotransferase: NGM44_00780.
Step 2: 4-Methyl-2-oxopentanoate + Enzyme N6-(lipoyl)lysine => [Dihydrolipoyllysine-residue (2-methylpropanoyl)transferase] S-(3-methylbutanoyl)dihydrolipoyllysine. Reaction R07601 then R07602. No gene is listed for this step.
Step 3: [Dihydrolipoyllysine-residue (2-methylpropanoyl)transferase] S-(3-methylbutanoyl)dihydrolipoyllysine => 3-Methylbutanoyl-CoA + Enzyme N6-(dihydrolipoyl)lysine. Reaction R04097. No gene is listed for this step.
Step 4: Enzyme N6-(dihydrolipoyl)lysine => Enzyme N6-(lipoyl)lysine. Enzyme N6-(dihydrolipoyl)lysine + NAD+ <=> Enzyme N6-(lipoyl)lysine + NADH + H+ (R07618, EC 1.8.1.4). Catalysed by dihydrolipoyl dehydrogenase: lpdA (NGM44_06330).
Step 5: From the product of step 3: 3-Methylbutanoyl-CoA => 3-Methylcrotonyl-CoA. 3-Methylbutanoyl-CoA + FAD <=> 3-Methylcrotonyl-CoA + FADH2 (R04095, EC 1.3.8.4). Catalysed by isovaleryl-CoA dehydrogenase: NGM44_05380.
Step 6: 3-Methylcrotonyl-CoA => 3-Methylglutaconyl-CoA. ATP + 3-Methylcrotonyl-CoA + HCO3- <=> ADP + Orthophosphate + 3-Methylglutaconyl-CoA (R04138, EC 6.4.1.4). Catalysed by 3-methylcrotonyl-CoA carboxylase alpha subunit: NGM44_05370; 3-methylcrotonyl-CoA carboxylase beta subunit: NGM44_05360.
Step 7: 3-Methylglutaconyl-CoA <=> (S)-3-Hydroxy-3-methylglutaryl-CoA. (S)-3-Hydroxy-3-methylglutaryl-CoA <=> 3-Methylglutaconyl-CoA + H2O (R02085, EC 4.2.1.18). Catalysed by methylglutaconyl-CoA hydratase: NGM44_05365.
Step 8: (S)-3-Hydroxy-3-methylglutaryl-CoA => Acetoacetate. (S)-3-Hydroxy-3-methylglutaryl-CoA <=> Acetyl-CoA + Acetoacetate (R01360, EC 4.1.3.4). Catalysed by hydroxymethylglutaryl-CoA lyase: NGM44_05375.

Further reactions:
2-Methylbut-2-enoyl-CoA => (2S,3S)-3-Hydroxy-2-methylbutanoyl-CoA. (2S,3S)-3-Hydroxy-2-methylbutanoyl-CoA <=> 2-Methylbut-2-enoyl-CoA + H2O (R04204, EC 4.2.1.17). Catalysed by 3-hydroxyacyl-CoA dehydrogenase / enoyl-CoA hydratase / 3-hydroxybutyryl-CoA epimerase / enoyl-CoA isomerase: fadB (NGM44_04765).
(2S,3S)-3-Hydroxy-2-methylbutanoyl-CoA <=> 2-Methylacetoacetyl-CoA. (2S,3S)-3-Hydroxy-2-methylbutanoyl-CoA + NAD+ <=> 2-Methylacetoacetyl-CoA + NADH + H+ (R04203, EC 1.1.1.35). Catalysed by 3-hydroxyacyl-CoA dehydrogenase / enoyl-CoA hydratase / 3-hydroxybutyryl-CoA epimerase / enoyl-CoA isomerase: fadB.
2-Methylacetoacetyl-CoA => Propanoyl-CoA + Acetyl-CoA. Propanoyl-CoA + Acetyl-CoA <=> CoA + 2-Methylacetoacetyl-CoA (R00927, EC 2.3.1.16). Catalysed by acetyl-CoA acyltransferase: fadA (NGM44_04760).
Acetyl-CoA <=> Acetoacetyl-CoA. 2 Acetyl-CoA <=> CoA + Acetoacetyl-CoA (R00238, EC 2.3.1.16, 2.3.1.9). Catalysed by acetyl-CoA C-acetyltransferase: NGM44_01510, NGM44_10610; acetyl-CoA acyltransferase: fadA.
2-Methylprop-2-enoyl-CoA => (S)-3-Hydroxyisobutyryl-CoA. 2-Methylprop-2-enoyl-CoA + H2O <=> (S)-3-Hydroxyisobutyryl-CoA (R04224, EC 4.2.1.17). Catalysed by 3-hydroxyacyl-CoA dehydrogenase / enoyl-CoA hydratase / 3-hydroxybutyryl-CoA epimerase / enoyl-CoA isomerase: fadB.
3-Methylcrotonyl-CoA <=> 3-Hydroxyisovaleryl-CoA. 3-Hydroxyisovaleryl-CoA <=> 3-Methylcrotonyl-CoA + H2O (R04137, EC 4.2.1.17). Catalysed by 3-hydroxyacyl-CoA dehydrogenase / enoyl-CoA hydratase / 3-hydroxybutyryl-CoA epimerase / enoyl-CoA isomerase: fadB.
Acetoacetate <=> Acetoacetyl-CoA. Succinyl-CoA + Acetoacetate <=> Succinate + Acetoacetyl-CoA (R00410, EC 2.8.3.5). Catalysed by 3-oxoacid CoA-transferase subunit A: NGM44_10620; 3-oxoacid CoA-transferase subunit B: NGM44_10615.
L-Valine <=> 3-Methyl-2-oxobutanoic acid. L-Valine + 2-Oxoglutarate <=> 3-Methyl-2-oxobutanoic acid + L-Glutamate (R01214, EC 2.6.1.42). Catalysed by branched-chain amino acid aminotransferase: NGM44_00780.
L-Isoleucine <=> (S)-3-Methyl-2-oxopentanoic acid. L-Isoleucine + 2-Oxoglutarate <=> (S)-3-Methyl-2-oxopentanoic acid + L-Glutamate (R02199, EC 2.6.1.42). Catalysed by branched-chain amino acid aminotransferase: NGM44_00780.

Name of this pathway: Valine, leucine and isoleucine degradation - Moraxella sp. FZFQ2102
KEGG pathway mora00280
Class: Metabolism > Amino acid metabolism
